A KEGG organism pathway
Organism: Nannospalax galili (Upper Galilee mountains blind mole rat) (Eukaryotes > Animals > Mammals > Rodents)
Genes are placed on KEGG's reference pathway by orthology. The organism may not use every step.

## Genes
- Dntt (103733214): DNA nucleotidylexotransferase [K00977; EC 2.7.7.31]
- Poll (103744002): DNA polymerase lambda [K03512; EC 2.7.7.7, 4.2.99.-]
- Polm (103734977): DNA polymerase mu [K03513; EC 2.7.7.7]
- Fen1 (103729123): flap structure-specific endonuclease 1 [K04799; EC 3.1.-.-]
- Lig4 (103751686): DNA ligase 4 [K10777; EC 6.5.1.1]
- Mre11 (103725801): MRE11 homolog, double strand break repair nuclease [K10865]
- Rad50 (103747027): RAD50 double strand break repair protein [K10866; EC 3.6.-.-]
- Xrcc6 (103743471): ATP-dependent DNA helicase 2 subunit 1 [K10884]
- Xrcc5 (103727696): ATP-dependent DNA helicase 2 subunit 2 [K10885]
- Xrcc4 (103750256): DNA-repair protein XRCC4 [K10886]
- Dclre1c (103735191): DNA cross-link repair 1C protein [K10887; EC 3.1.-.-]
- Nhej1 (103727738): non-homologous end-joining factor 1 [K10980]

This pathway is Non-homologous end-joining - Nannospalax galili (Upper Galilee mountains blind mole rat).
KEGG pathway ngi03450
Class: Genetic Information Processing > Replication and repair
